Base excision repair - Pimelobacter simplex
KEGG pathway psim03410
Organism: Pimelobacter simplex (Prokaryotes > Bacteria > Actinomycetota > Pimelobacter)
Genes are placed on KEGG's reference pathway by orthology. The organism may not use every step.
Class: Genetic Information Processing > Replication and repair

[Genes]
* KR76_27490: deoxyribonuclease IV [K01151; EC 3.1.21.2]
* KR76_14145: DNA-3-methyladenine glycosylase I [K01246; EC 3.2.2.20]
* KR76_19380: DNA ligase (NAD+) [K01972; EC 6.5.1.2]
* KR76_11650: DNA polymerase I [K02335; EC 2.7.7.7]
* KR76_03500: A/G-specific adenine glycosylase [K03575; EC 3.2.2.31]
* KR76_21580: uracil-DNA glycosylase [K03648; EC 3.2.2.27]
* KR76_06000: double-stranded uracil-DNA glycosylase [K03649; EC 3.2.2.28]
* KR76_12525: DNA-3-methyladenine glycosylase [K03652; EC 3.2.2.21]
* KR76_03080: endonuclease III [K10773; EC 3.2.2.-, 4.2.99.18]
* KR76_18470: AraC family transcriptional regulator, regulatory protein of adaptative response / DNA-3-methyladenine glycosylase II [K13529; EC 3.2.2.21]
* KR76_07475: Uracil-DNA glycosylase, putative family 6 [K21929; EC 3.2.2.27]
